UMP biosynthesis via de novo pathway in Brassica napus

Class: Pyrimidine metabolism. Proteins placed by automatic annotation (unreviewed entries).

Sub-pathway: (S)-dihydroorotate from bicarbonate
Step 1 of 3: carbamoyl-phosphate synthase (ammonia) (EC 6.3.4.16). Genes: BnaA09g26580D (GSBRNA2T00035008001, A0A078GM81)
  hydrogencarbonate + NH4(+) + 2 ATP = carbamoyl phosphate + 2 ADP + phosphate + 2 H(+) [RHEA:18029]
Step 2 of 3: aspartate carbamoyltransferase (EC 2.1.3.2). Genes: BnaA05g18730D (GSBRNA2T00029544001, A0A078GJ49), BnaC05g31710D (GSBRNA2T00043712001, A0A078GXF1), BnaCnng10890D (GSBRNA2T00075936001, A0A078I1X8), BnaC01g32610D (GSBRNA2T00095869001, A0A078IJD4)
  carbamoyl phosphate + L-aspartate = N-carbamoyl-L-aspartate + phosphate + H(+) [RHEA:20013]
Step 3 of 3: dihydroorotase (EC 3.5.2.3). Genes: DHO (A5JJV1), BnaC01g14400D (GSBRNA2T00048685001, A0A078F8N7), BnaA01g12680D (GSBRNA2T00072696001, A0A078HUA4)
  (S)-dihydroorotate + H2O = N-carbamoyl-L-aspartate + H(+) [RHEA:24296]

Sub-pathway: orotate from (S)-dihydroorotate (quinone route)
Step 1 of 1: dihydroorotate dehydrogenase (quinone) (EC 1.3.5.2). Genes: BnaA09g05380D (GSBRNA2T00094730001, A0A078FUY5), BnaC02g42200D (GSBRNA2T00082685001, A0A078I6K6)
  (S)-dihydroorotate + a quinone = orotate + a quinol [RHEA:30187]

Sub-pathway: UMP from orotate
Step 2 of 2: orotidine-5'-phosphate decarboxylase (EC 4.1.1.23); orotate phosphoribosyltransferase (EC 2.4.2.10). Genes: BnaC06g15260D (GSBRNA2T00124591001, A0A078F7E9), BnaC04g26270D (GSBRNA2T00071100001, A0A078FLR3)
  orotidine 5'-phosphate + H(+) = UMP + CO2 [RHEA:11596]
  orotidine 5'-phosphate + diphosphate = orotate + 5-phospho-alpha-D-ribose 1-diphosphate [RHEA:10380]
